Pathway: Protein export - Pandoraea pnomenusa RB38
KEGG pathway ppno03060
Organism: Pandoraea pnomenusa RB38 (Prokaryotes > Bacteria > Betaproteobacteria > Pandoraea)
Projected from a reference pathway through KEGG orthologs, so not all of it need apply to this organism.
Class: Genetic Information Processing > Folding, sorting and degradation

Genes
* secY (DA70_17960): preprotein translocase subunit SecY [K03076]
* DA70_17700: preprotein translocase subunit SecE [K03073]
* DA70_07035: preprotein translocase subunit SecG [K03075]
* DA70_11975: preprotein translocase subunit SecD [K03072]
* DA70_11980: preprotein translocase subunit SecF [K03074]
* DA70_11970: preprotein translocase subunit YajC [K03210]
* DA70_16295: membrane protein insertase YidC [K03217]
* secA (DA70_19035): preprotein translocase subunit SecA [K03070; EC 7.4.2.8]
* DA70_13890: protein-export chaperone SecB [K03071]
* DA70_19175: signal recognition particle protein [K03106; EC 3.6.5.4]
* ffs (DA70_24750): signal recognition particle sRNA small type [K01983]
* DA70_13700: signal recognition particle-docking protein FtsY [K03110]
* DA70_18300: preprotein translocase subunit TatA [K03116]
* tatB (DA70_18305): preprotein translocase [K03117]
* DA70_18310: twin-arginine protein translocation system subunit TatC [K03118]
* DA70_20560: S26 family signal peptidase [K03100; EC 3.4.21.89]
* DA70_21420: signal peptidase II [K03101; EC 3.4.23.36]
